Acetyl-CoA biosynthesis in Bacteroides reticulotermitis JCM 10512

Class: Metabolic intermediate biosynthesis. Proteins placed by automatic annotation (unreviewed entries).

Sub-pathway: acetyl-CoA from acetate
Step 1 of 2: acetate kinase (EC 2.7.2.1). Genes: ackA (JCM10512_2855, W4UUM6)
  acetate + ATP = acetyl phosphate + ADP [RHEA:11352]
